# Carbohydrate metabolism > nucleotide sugar biosynthesis > UDP-N-acetylglucosamine biosynthesis > salvage biosynthesis > N-acetylglucosamine kinase

Organism: Cenchrus purpureus
Source: MapMan bin assignment (PLAZA 5.0)

Genes assigned to this bin (3):
- GWHGAORA035694
- GWHGAORA046660
- GWHGAORA009962

Identifier: 3.13.9.2.1
Parent bin: Carbohydrate metabolism > nucleotide sugar biosynthesis > UDP-N-acetylglucosamine biosynthesis > salvage biosynthesis
